Organism: Neisseria weixii. Proteins placed by automatic annotation (unreviewed entries).

Member: dTDP-4-dehydrorhamnose 3,5-epimerase (EC 5.1.3.13). Genes: rfbC (EGK74_05340, A0A3N4MWP7)
  dTDP-4-dehydro-6-deoxy-alpha-D-glucose = dTDP-4-dehydro-beta-L-rhamnose [RHEA:16969]
Member: dTDP-4-dehydrorhamnose reductase (EC 1.1.1.133). Genes: rfbD (EGK74_02975, A0A3N4N124)
  dTDP-beta-L-rhamnose + NADP(+) = dTDP-4-dehydro-beta-L-rhamnose + NADPH + H(+) [RHEA:21796]

Pathway: dTDP-L-rhamnose biosynthesis (carbohydrate biosynthesis) in Neisseria weixii.
